A KEGG organism pathway
Organism: Winkia neuii subsp. anitrata (Prokaryotes > Bacteria > Actinomycetota > Winkia)
Derived from the reference map by orthology, which does not show that the pathway is active here.
Only part of this genome's gene assignments is listed here.

[Reaction sequence 1]
1) Chorismate => Anthranilate. Chorismate + Ammonia <=> Anthranilate + Pyruvate + H2O (R00985, EC 4.1.3.27). Catalysed by anthranilate synthase component I: PIG85_05155. Alternatively: Chorismate + L-Glutamine <=> Anthranilate + Pyruvate + L-Glutamate (R00986, EC 4.1.3.27). Catalysed by anthranilate synthase component I: PIG85_05155.
2) Anthranilate <=> N-(5-Phospho-D-ribosyl)anthranilate. N-(5-Phospho-D-ribosyl)anthranilate + Diphosphate <=> Anthranilate + 5-Phospho-alpha-D-ribose 1-diphosphate (R01073, EC 2.4.2.18). Catalysed by anthranilate phosphoribosyltransferase: trpD (PIG85_05280).
3) N-(5-Phospho-D-ribosyl)anthranilate <=> 1-(2-Carboxyphenylamino)-1-deoxy-D-ribulose 5-phosphate (R03509, EC 5.3.1.24). Catalysed by phosphoribosyl isomerase A: PIG85_06355.
4) 1-(2-Carboxyphenylamino)-1-deoxy-D-ribulose 5-phosphate <=> Indoleglycerol phosphate. 1-(2-Carboxyphenylamino)-1-deoxy-D-ribulose 5-phosphate <=> Indoleglycerol phosphate + CO2 + H2O (R03508, EC 4.1.1.48). Catalysed by indole-3-glycerol phosphate synthase: trpC (PIG85_05160).
5) Indoleglycerol phosphate <=> L-Tryptophan. L-Serine + Indoleglycerol phosphate <=> L-Tryptophan + D-Glyceraldehyde 3-phosphate + H2O (R02722, EC 4.2.1.20). Catalysed by tryptophan synthase alpha chain: trpA (PIG85_05170); tryptophan synthase beta chain: trpB (PIG85_05165).

[Reaction sequence 2 (genes listed for only part of it)]
1) Phosphoenolpyruvate + D-Erythrose 4-phosphate => 2-Dehydro-3-deoxy-D-arabino-heptonate 7-phosphate. Phosphoenolpyruvate + D-Erythrose 4-phosphate + H2O <=> 2-Dehydro-3-deoxy-D-arabino-heptonate 7-phosphate + Orthophosphate (R01826, EC 2.5.1.54). Catalysed by 3-deoxy-7-phosphoheptulonate synthase: PIG85_05305.
2) 2-Dehydro-3-deoxy-D-arabino-heptonate 7-phosphate => 3-Dehydroquinate. 2-Dehydro-3-deoxy-D-arabino-heptonate 7-phosphate <=> 3-Dehydroquinate + Orthophosphate (R03083, EC 4.2.3.4). Catalysed by shikimate kinase / 3-dehydroquinate synthase: aroB (PIG85_05600).
3) 3-Dehydroquinate <=> 3-Dehydroshikimate. Reaction R03084.
4) 3-Dehydroshikimate <=> Shikimate. Reaction R02413.
5) Shikimate => Shikimate 3-phosphate. ATP + Shikimate <=> ADP + Shikimate 3-phosphate (R02412, EC 2.7.1.71). Catalysed by shikimate kinase / 3-dehydroquinate synthase: aroB.
6) Shikimate 3-phosphate <=> 5-O-(1-Carboxyvinyl)-3-phosphoshikimate. Phosphoenolpyruvate + Shikimate 3-phosphate <=> Orthophosphate + 5-O-(1-Carboxyvinyl)-3-phosphoshikimate (R03460, EC 2.5.1.19). Catalysed by 3-phosphoshikimate 1-carboxyvinyltransferase: aroA (PIG85_03755).
7) 5-O-(1-Carboxyvinyl)-3-phosphoshikimate => Chorismate. 5-O-(1-Carboxyvinyl)-3-phosphoshikimate <=> Chorismate + Orthophosphate (R01714, EC 4.2.3.5). Catalysed by chorismate synthase: aroC (PIG85_05605).

[Reaction sequence 3]
1) Chorismate <=> Prephenate (R01715, EC 5.4.99.5). Catalysed by chorismate mutase: PIG85_06915.
2) Prephenate => Phenylpyruvate. Prephenate <=> Phenylpyruvate + H2O + CO2 (R01373, EC 4.2.1.51). Catalysed by prephenate dehydratase: pheA (PIG85_09255).
3) Phenylpyruvate <=> L-Phenylalanine. L-Phenylalanine + 2-Oxoglutarate <=> Phenylpyruvate + L-Glutamate (R00694, EC 2.6.1.1, 2.6.1.9). Catalysed by aspartate aminotransferase: PIG85_08220; histidinol-phosphate aminotransferase: hisC (PIG85_04720).

[Reaction sequence 4]
1) Chorismate <=> Prephenate. Reaction R01715 (PIG85_06915), as in step 1 of reaction sequence 3.
2) Prephenate <=> 3-(4-Hydroxyphenyl)pyruvate. Prephenate + NAD+ <=> 3-(4-Hydroxyphenyl)pyruvate + CO2 + NADH + H+ (R01728, EC 1.3.1.12). Catalysed by prephenate dehydrogenase: PIG85_05985.
3) 3-(4-Hydroxyphenyl)pyruvate <=> L-Tyrosine. L-Tyrosine + 2-Oxoglutarate <=> 3-(4-Hydroxyphenyl)pyruvate + L-Glutamate (R00734, EC 2.6.1.1, 2.6.1.9). Catalysed by aspartate aminotransferase: PIG85_08220; histidinol-phosphate aminotransferase: hisC.

[Further reactions]
L-Arogenate => L-Phenylalanine. L-Arogenate <=> L-Phenylalanine + H2O + CO2 (R00691, EC 4.2.1.51). Catalysed by prephenate dehydratase: pheA.
Indoleglycerol phosphate <=> Indole. Indoleglycerol phosphate <=> Indole + D-Glyceraldehyde 3-phosphate (R02340, EC 4.2.1.20). Catalysed by tryptophan synthase alpha chain: trpA; tryptophan synthase beta chain: trpB.
Indole => L-Tryptophan. L-Serine + Indole <=> L-Tryptophan + H2O (R00674, EC 4.2.1.20). Catalysed by tryptophan synthase alpha chain: trpA; tryptophan synthase beta chain: trpB.

Name of this pathway: Phenylalanine, tyrosine and tryptophan biosynthesis - Winkia neuii subsp. anitrata
KEGG pathway wne00400
Class: Metabolism > Amino acid metabolism
